Diterpenoid biosynthesis - Podospora pseudoanserina
KEGG pathway ppsa00904
Organism: Podospora pseudoanserina (Eukaryotes > Fungi > Ascomycetes > Sordariomycetes)
Projected from a reference pathway through KEGG orthologs, so not all of it need apply to this organism.
Class: Metabolism > Metabolism of terpenoids and polyketides

## Reactions
* ent-Kaurene => Kaur-16-en-18-ol. ent-Kaurene + [Reduced NADPH---hemoprotein reductase] + Oxygen <=> Kaur-16-en-18-ol + [Oxidized NADPH---hemoprotein reductase] + H2O (R06291, EC 1.14.14.86). Catalysed by ent-kaurene oxidase: QC764_202100, QC764_501290.
* Kaur-16-en-18-ol => Kaur-16-en-18-al. Kaur-16-en-18-ol + [Reduced NADPH---hemoprotein reductase] + Oxygen <=> Kaur-16-en-18-al + [Oxidized NADPH---hemoprotein reductase] + 2 H2O (R06292, EC 1.14.14.86). Catalysed by ent-kaurene oxidase: QC764_202100, QC764_501290.
* Kaur-16-en-18-al => Kaur-16-en-18-oic acid. Kaur-16-en-18-al + [Reduced NADPH---hemoprotein reductase] + Oxygen <=> Kaur-16-en-18-oic acid + [Oxidized NADPH---hemoprotein reductase] + H2O (R06293, EC 1.14.14.86). Catalysed by ent-kaurene oxidase: QC764_202100, QC764_501290.
